Pathway: Glutathione metabolism - Candidatus Campylobacter infans
KEGG pathway cinf00480
Organism: Candidatus Campylobacter infans (Prokaryotes > Bacteria > Campylobacterota > Campylobacter)
Projected from a reference pathway through KEGG orthologs, so not all of it need apply to this organism.
Class: Metabolism > Metabolism of other amino acids

## Reactions
Cys-Gly => Glycine + L-Cysteine. Cys-Gly + H2O <=> L-Cysteine + Glycine (R00899, EC 3.4.11.1, 3.4.13.-). Catalysed by leucyl aminopeptidase: CINF_0467; dipeptidase D: pepD (CINF_0439).
R-S-Cysteinylglycine => S-Substituted L-cysteine + Glycine. R-S-Cysteinylglycine + H2O <=> S-Substituted L-cysteine + Glycine (R04951, EC 3.4.11.1, 3.4.13.-). Catalysed by leucyl aminopeptidase: CINF_0467; dipeptidase D: pepD.
NADP+ => NADPH. Isocitrate + NADP+ <=> 2-Oxoglutarate + CO2 + NADPH + H+ (R00267, EC 1.1.1.42). Catalysed by isocitrate dehydrogenase: icd (CINF_1139).
